# Citrate cycle (TCA cycle) - Actinomyces graevenitzii
KEGG pathway agh00020
Organism: Actinomyces graevenitzii (Prokaryotes > Bacteria > Actinomycetota > Actinomyces)
Genes are placed on KEGG's reference pathway by orthology. The organism may not use every step.
Class: Metabolism > Carbohydrate metabolism

The citrate cycle (TCA cycle, Krebs cycle) is an important aerobic pathway for the final steps of the oxidation of carbohydrates and fatty acids. The cycle starts with acetyl-CoA, the activated form of acetate, derived from glycolysis and pyruvate oxidation for carbohydrates and from beta oxidation of fatty acids. The two-carbon acetyl group in acetyl-CoA is transferred to the four-carbon compound of oxaloacetate to form the six-carbon compound of citrate. In a series of reactions two carbons in citrate are oxidized to CO2 and the reaction pathway supplies NADH for use in the oxidative phosphorylation and other metabolic processes. The pathway also supplies important precursor metabolites including 2-oxoglutarate. At the end of the cycle the remaining four-carbon part is transformed back to oxaloacetate. According to the genome sequence data, many organisms seem to lack genes for the full cycle, but contain genes for specific segments.

## Citrate cycle, second carbon oxidation, 2-oxoglutarate => oxaloacetate (module M00011, complete in this genome)
1) 2-Oxoglutarate + Enzyme N6-(lipoyl)lysine => [Dihydrolipoyllysine-residue succinyltransferase] S-succinyldihydrolipoyllysine. 2-Oxoglutarate + Thiamin diphosphate <=> 3-Carboxy-1-hydroxypropyl-ThPP + CO2 (R00621, EC 1.2.4.2). Catalysed by multifunctional 2-oxoglutarate metabolism enzyme: M3I41_02915. Then: 3-Carboxy-1-hydroxypropyl-ThPP + Enzyme N6-(lipoyl)lysine <=> [Dihydrolipoyllysine-residue succinyltransferase] S-succinyldihydrolipoyllysine + Thiamin diphosphate (R03316, EC 1.2.4.2). Catalysed by multifunctional 2-oxoglutarate metabolism enzyme: M3I41_02915. Alternatively: 2-Oxoglutarate + Enzyme N6-(lipoyl)lysine <=> [Dihydrolipoyllysine-residue succinyltransferase] S-succinyldihydrolipoyllysine + CO2 (R01700, EC 1.2.4.2). Catalysed by multifunctional 2-oxoglutarate metabolism enzyme: M3I41_02915.
2) [Dihydrolipoyllysine-residue succinyltransferase] S-succinyldihydrolipoyllysine <=> Succinyl-CoA + Enzyme N6-(dihydrolipoyl)lysine. Succinyl-CoA + Enzyme N6-(dihydrolipoyl)lysine <=> CoA + [Dihydrolipoyllysine-residue succinyltransferase] S-succinyldihydrolipoyllysine (R02570, EC 2.3.1.61). Catalysed by multifunctional 2-oxoglutarate metabolism enzyme: M3I41_02915.
3) Enzyme N6-(dihydrolipoyl)lysine <=> Enzyme N6-(lipoyl)lysine. Enzyme N6-(dihydrolipoyl)lysine + NAD+ <=> Enzyme N6-(lipoyl)lysine + NADH + H+ (R07618, EC 1.8.1.4). Catalysed by dihydrolipoyl dehydrogenase: lpdA (M3I41_04795).
4) Succinyl-CoA <=> Succinate. ATP + Succinate + CoA <=> ADP + Orthophosphate + Succinyl-CoA (R00405, EC 6.2.1.5). Catalysed by succinyl-CoA synthetase alpha subunit: sucD (M3I41_03025); succinyl-CoA synthetase beta subunit: sucC (M3I41_03020).
5) Succinate <=> Fumarate. Quinone + Succinate <=> Hydroquinone + Fumarate (R02164, EC 1.3.5.1). Catalysed by succinate dehydrogenase flavoprotein subunit: M3I41_07425; succinate dehydrogenase iron-sulfur subunit: M3I41_07420; succinate dehydrogenase cytochrome b subunit: M3I41_07430.
6) Fumarate <=> (S)-Malate. (S)-Malate <=> Fumarate + H2O (R01082, EC 4.2.1.2). Catalysed by fumarate hydratase, class II: fumC (M3I41_03315).
7) (S)-Malate <=> Oxaloacetate. (S)-Malate + NAD+ <=> Oxaloacetate + NADH + H+ (R00342, EC 1.1.1.37). Catalysed by malate dehydrogenase: M3I41_03070.

## Pyruvate oxidation, pyruvate => acetyl-CoA (module M00307, complete in this genome)
1) Pyruvate + Thiamin diphosphate => 2-(alpha-Hydroxyethyl)thiamine diphosphate. Pyruvate + Thiamin diphosphate <=> 2-(alpha-Hydroxyethyl)thiamine diphosphate + CO2 (R00014, EC 1.2.4.1). Catalysed by pyruvate dehydrogenase E1 component: aceE (M3I41_06395).
2) 2-(alpha-Hydroxyethyl)thiamine diphosphate + Enzyme N6-(lipoyl)lysine <=> [Dihydrolipoyllysine-residue acetyltransferase] S-acetyldihydrolipoyllysine + Thiamin diphosphate (R03270, EC 1.2.4.1). Catalysed by pyruvate dehydrogenase E1 component: aceE.
3) [Dihydrolipoyllysine-residue acetyltransferase] S-acetyldihydrolipoyllysine <=> Acetyl-CoA + Enzyme N6-(dihydrolipoyl)lysine. Acetyl-CoA + Enzyme N6-(dihydrolipoyl)lysine <=> CoA + [Dihydrolipoyllysine-residue acetyltransferase] S-acetyldihydrolipoyllysine (R02569, EC 2.3.1.12). Catalysed by pyruvate dehydrogenase E2 component (dihydrolipoyllysine-residue acetyltransferase): sucB (M3I41_04800).
* Alternative to steps 1-3: Pyruvate => Acetyl-CoA. Pyruvate + CoA + NAD+ <=> Acetyl-CoA + CO2 + NADH + H+ (R00209, EC 1.2.1.104). Catalysed by pyruvate dehydrogenase E1 component: aceE; dihydrolipoyl dehydrogenase: lpdA; pyruvate dehydrogenase E2 component (dihydrolipoyllysine-residue acetyltransferase): sucB.
4) Enzyme N6-(dihydrolipoyl)lysine <=> Enzyme N6-(lipoyl)lysine. Reaction R07618 (lpdA), as in step 3 of module M00011.

## Further reactions
* Oxaloacetate => Phosphoenolpyruvate. GTP + Oxaloacetate <=> GDP + Phosphoenolpyruvate + CO2 (R00431, EC 4.1.1.32). Catalysed by phosphoenolpyruvate carboxykinase (GTP): M3I41_01165.
* Oxaloacetate => Phosphoenolpyruvate. ITP + Oxaloacetate <=> IDP + Phosphoenolpyruvate + CO2 (R00726, EC 4.1.1.32). Catalysed by phosphoenolpyruvate carboxykinase (GTP): M3I41_01165.

## Modules complete in this genome
* Citrate cycle, second carbon oxidation, 2-oxoglutarate => oxaloacetate (M00011)
* Pyruvate oxidation, pyruvate => acetyl-CoA (M00307)
